A KEGG organism pathway
Organism: Prunus mume (Japanese apricot) (Eukaryotes > Plants > Eudicots > Rose family)
Derived from the reference map by orthology, which does not show that the pathway is active here.

Reaction sequence 1 (genes listed for only part of it):
(1) L-Phenylalanine => trans-Cinnamate. L-Phenylalanine <=> trans-Cinnamate + Ammonia (R00697, EC 4.3.1.24). Catalysed by phenylalanine ammonia-lyase: 103332355, PAL1 (103342143).
(2) trans-Cinnamate => 4-Coumarate. trans-Cinnamate + [Reduced NADPH---hemoprotein reductase] + Oxygen <=> 4-Coumarate + [Oxidized NADPH---hemoprotein reductase] + H2O (R02253, EC 1.14.14.91). Catalysed by trans-cinnamate 4-monooxygenase: 103323718, C4H (103339178).
(3) New starting compound: L-Tyrosine => 4-Coumarate. Reaction R00737. No gene is listed for this step.
(4) 4-Coumarate => p-Coumaroyl-CoA. ATP + 4-Coumarate + CoA <=> AMP + Diphosphate + p-Coumaroyl-CoA (R01616, EC 6.2.1.12). Catalysed by 4-coumarate--CoA ligase: 103321980, ACOS5 (103322128), 103323519, 103325926, 103328252, 103333496, 103334989, 103337976, 103338036, 103339665, 103339831.
(5) p-Coumaroyl-CoA => 4-Hydroxycinnamyl aldehyde. 4-Hydroxycinnamyl aldehyde + CoA + NADP+ <=> p-Coumaroyl-CoA + NADPH + H+ (R01615, EC 1.2.1.44). Catalysed by cinnamoyl-CoA reductase: 103328170, 103328171, 103328172, 103328195.
(6) 4-Hydroxycinnamyl aldehyde => 4-Coumaryl alcohol. 4-Hydroxycinnamyl aldehyde + NADPH + H+ <=> 4-Coumaryl alcohol + NADP+ (R07437, EC 1.1.1.195). Catalysed by cinnamyl-alcohol dehydrogenase: 103321211, 103329119, CAD9 (103330729), 103335152, 103335153, 103337371, 103337889; cinnamyl-alcohol dehydrogenase: 103325277, 103325278.
(7) From the product of step 4: p-Coumaroyl-CoA => 4-Coumaroylshikimate. p-Coumaroyl-CoA + Shikimate <=> CoA + 4-Coumaroylshikimate (R02416, EC 2.3.1.133). Catalysed by shikimate O-hydroxycinnamoyltransferase: GLC (103318826), 103321906, 103321939, 103321941, 103321944, 103321945, 103321947, 103322001, 103322002, 103323133, SHT (103323575), 103323576, 103325757, 103325763, 103325765, 103328190, 103328191, 103328213, 103328214, 103328216, 103330639, 103330667, 103335795, 103339039.
(8) 4-Coumaroylshikimate => 5-O-Caffeoylshikimic acid. 4-Coumaroylshikimate + [Reduced NADPH---hemoprotein reductase] + Oxygen <=> 5-O-Caffeoylshikimic acid + [Oxidized NADPH---hemoprotein reductase] + H2O (R06582, EC 1.14.14.96). Catalysed by 5-O-(4-coumaroyl)-D-quinate 3'-monooxygenase: 103319005, 103319006, 103319007.
(9) 5-O-Caffeoylshikimic acid => Caffeoyl-CoA. 5-O-Caffeoylshikimic acid + CoA <=> Caffeoyl-CoA + Shikimate (R07433, EC 2.3.1.133). Catalysed by shikimate O-hydroxycinnamoyltransferase: GLC, 103321906, 103321939, 103321941, 103321944, 103321945, 103321947, 103322001, 103322002, 103323133, SHT, 103323576, 103325757, 103325763, 103325765, 103328190, 103328191, 103328213, 103328214, 103328216, 103330639, 103330667, 103335795, 103339039.
(10) Caffeoyl-CoA => Feruloyl-CoA. S-Adenosyl-L-methionine + Caffeoyl-CoA <=> S-Adenosyl-L-homocysteine + Feruloyl-CoA (R01942, EC 2.1.1.104). Catalysed by caffeoyl-CoA O-methyltransferase: 103331366, CCOAOMT1 (103335243), 103340769, 103340770.
(11) Feruloyl-CoA => Coniferyl aldehyde. Coniferyl aldehyde + CoA + NADP+ <=> Feruloyl-CoA + NADPH + H+ (R02193, EC 1.2.1.44). Catalysed by cinnamoyl-CoA reductase: 103328170, 103328171, 103328172, 103328195.
(12) Coniferyl aldehyde => Coniferyl alcohol. Coniferyl alcohol + NADP+ <=> Coniferyl aldehyde + NADPH + H+ (R02593, EC 1.1.1.195). Catalysed by cinnamyl-alcohol dehydrogenase: 103321211, 103329119, CAD9, 103335152, 103335153, 103337371, 103337889; cinnamyl-alcohol dehydrogenase: 103325277, 103325278.
(13) From the product of step 11: Coniferyl aldehyde => 5-Hydroxyconiferaldehyde. Coniferyl aldehyde + NADPH + H+ + Oxygen <=> 5-Hydroxyconiferaldehyde + NADP+ + H2O (R06572, EC 1.14.13.-). Catalysed by ferulate-5-hydroxylase: 103335614, FAH1 (103340172).
(14) 5-Hydroxyconiferaldehyde => Sinapoyl aldehyde. 5-Hydroxyconiferaldehyde + S-Adenosyl-L-methionine <=> Sinapoyl aldehyde + S-Adenosyl-L-homocysteine (R06576, EC 2.1.1.68). Catalysed by caffeic acid 3-O-methyltransferase / acetylserotonin O-methyltransferase / flavone 3'-O-methyltransferase: LOC103319810 (103319810), LOC103322531 (103322531), OMT1 (103333559), LOC103342357 (103342357), LOC103342358 (103342358), OMT1 (103342359), LOC103342360 (103342360), 103343871.
(15) Sinapoyl aldehyde => Sinapyl alcohol. Sinapyl alcohol + NADP+ <=> Sinapoyl aldehyde + NADPH + H+ (R03918, EC 1.1.1.195). Catalysed by cinnamyl-alcohol dehydrogenase: 103321211, 103329119, CAD9, 103335152, 103335153, 103337371, 103337889; cinnamyl-alcohol dehydrogenase: 103325277, 103325278.

Further reactions:
- trans-Cinnamate => Cinnamoyl-CoA. ATP + trans-Cinnamate + CoA <=> AMP + Diphosphate + Cinnamoyl-CoA (R02255, EC 6.2.1.12). Catalysed by 4-coumarate--CoA ligase: 103321980, ACOS5, 103323519, 103325926, 103328252, 103333496, 103334989, 103337976, 103338036, 103339665, 103339831.
- Cinnamoyl-CoA => Cinnamaldehyde. Cinnamaldehyde + CoA + NADP+ <=> Cinnamoyl-CoA + NADPH + H+ (R02506, EC 1.2.1.44). Catalysed by cinnamoyl-CoA reductase: 103328170, 103328171, 103328172, 103328195.
- Cinnamoyl-CoA => p-Coumaroyl-CoA. Cinnamoyl-CoA + [Reduced NADPH---hemoprotein reductase] + Oxygen <=> p-Coumaroyl-CoA + [Oxidized NADPH---hemoprotein reductase] + H2O (R08815, EC 1.14.14.91). Catalysed by trans-cinnamate 4-monooxygenase: 103323718, C4H.
- p-Coumaroyl-CoA => p-Coumaroyl quinic acid. p-Coumaroyl-CoA + Quinate <=> CoA + p-Coumaroyl quinic acid (R07432, EC 2.3.1.133). Catalysed by shikimate O-hydroxycinnamoyltransferase: GLC, 103321906, 103321939, 103321941, 103321944, 103321945, 103321947, 103322001, 103322002, 103323133, SHT, 103323576, 103325757, 103325763, 103325765, 103328190, 103328191, 103328213, 103328214, 103328216, 103330639, 103330667, 103335795, 103339039.
- p-Coumaroyl quinic acid => Chlorogenate. p-Coumaroyl quinic acid + [Reduced NADPH---hemoprotein reductase] + Oxygen <=> Chlorogenate + [Oxidized NADPH---hemoprotein reductase] + H2O (R04342, EC 1.14.14.96). Catalysed by 5-O-(4-coumaroyl)-D-quinate 3'-monooxygenase: 103319005, 103319006, 103319007.
- Chlorogenate => Caffeoyl-CoA. Caffeoyl-CoA + Quinate <=> CoA + Chlorogenate (R01945, EC 2.3.1.133). Catalysed by shikimate O-hydroxycinnamoyltransferase: GLC, 103321906, 103321939, 103321941, 103321944, 103321945, 103321947, 103322001, 103322002, 103323133, SHT, 103323576, 103325757, 103325763, 103325765, 103328190, 103328191, 103328213, 103328214, 103328216, 103330639, 103330667, 103335795, 103339039.
- Caffeoyl-CoA => Caffeic aldehyde. Caffeic aldehyde + CoA + NADP+ <=> Caffeoyl-CoA + NADPH + H+ (R01941, EC 1.2.1.44). Catalysed by cinnamoyl-CoA reductase: 103328170, 103328171, 103328172, 103328195.
- Caffeic aldehyde => Caffeyl alcohol. Caffeic aldehyde + NADPH + H+ <=> Caffeyl alcohol + NADP+ (R06571, EC 1.1.1.195). Catalysed by cinnamyl-alcohol dehydrogenase: 103321211, 103329119, CAD9, 103335152, 103335153, 103337371, 103337889.
- Caffeyl alcohol => Coniferyl alcohol. Caffeyl alcohol + S-Adenosyl-L-methionine <=> Coniferyl alcohol + S-Adenosyl-L-homocysteine (R06575, EC 2.1.1.68). Catalysed by caffeic acid 3-O-methyltransferase / acetylserotonin O-methyltransferase / flavone 3'-O-methyltransferase: LOC103319810, LOC103322531, OMT1, LOC103342357, LOC103342358, LOC103342360, 103343871.
- Coniferyl alcohol => Coniferin. UDP-glucose + Coniferyl alcohol <=> UDP + Coniferin (R02594, EC 2.4.1.111). Catalysed by coniferyl-alcohol glucosyltransferase: 103340043, 103340044.
- Coniferyl alcohol <=> Guaiacyl lignin (R02596, EC 1.11.1.7). Catalysed by peroxidase: 103319109, 103319187, 103319188, 103320093, 103320700, 103321020, 103321329, 103321823, 103321824, 103322288, 103322968, 103323176, 103323188, 103323527, 103323528, 103324487, PRXR1 (103324537), 103324848, 103325534, 103325573, 103326241, 103327056, 103327307, 103327462, 103327561, 103327656, 103327744, 103328321, 103328781, RHS18 (103328930), 103328966, 103329064, 103329404, 103329405, 103329915, 103330328, 103332863, 103332866, 103333066, 103333273, 103333556, 103333845, 103333890, 103333899, 103333909, 103334740, 103335410, 103336895, 103336997, 103337963, 103338298, 103338299, 103339082, 103339214, 103339405, 103339948, 103340145, PER64 (103340395), 103341155, 103341982, 103342243, 103342555, 103342650, 103342743, 103343059, 103343268, 103343541, 103343908, 103344493; peroxiredoxin 6: PER1 (103323248).
- Coniferyl alcohol => 5-Hydroxyconiferyl alcohol. Coniferyl alcohol + NADPH + H+ + Oxygen <=> 5-Hydroxyconiferyl alcohol + NADP+ + H2O (R06573, EC 1.14.13.-). Catalysed by ferulate-5-hydroxylase: 103335614, FAH1.
- 5-Hydroxyconiferyl alcohol => Sinapyl alcohol. 5-Hydroxyconiferyl alcohol + S-Adenosyl-L-methionine <=> Sinapyl alcohol + S-Adenosyl-L-homocysteine (R06577, EC 2.1.1.68). Catalysed by caffeic acid 3-O-methyltransferase / acetylserotonin O-methyltransferase / flavone 3'-O-methyltransferase: LOC103319810, LOC103322531, OMT1, LOC103342357, LOC103342358, LOC103342360, 103343871.
- Sinapyl alcohol => Syringin. UDP-glucose + Sinapyl alcohol <=> UDP + Syringin (R03605, EC 2.4.1.111). Catalysed by coniferyl-alcohol glucosyltransferase: 103340043, 103340044.
- Sinapyl alcohol <=> Syringyl lignin (R03919, EC 1.11.1.7). Catalysed by peroxidase: 103319109, 103319187, 103319188, 103320093, 103320700, 103321020, 103321329, 103321823, 103321824, 103322288, 103322968, 103323176, 103323188, 103323527, 103323528, 103324487, PRXR1, 103324848, 103325534, 103325573, 103326241, 103327056, 103327307, 103327462, 103327561, 103327656, 103327744, 103328321, 103328781, RHS18, 103328966, 103329064, 103329404, 103329405, 103329915, 103330328, 103332863, 103332866, 103333066, 103333273, 103333556, 103333845, 103333890, 103333899, 103333909, 103334740, 103335410, 103336895, 103336997, 103337963, 103338298, 103338299, 103339082, 103339214, 103339405, 103339948, 103340145, PER64, 103341155, 103341982, 103342243, 103342555, 103342650, 103342743, 103343059, 103343268, 103343541, 103343908, 103344493; peroxiredoxin 6: PER1.
- 5-Hydroxyconiferyl alcohol <=> 5-Hydroxy-guaiacyl lignin (R07443, EC 1.11.1.7). Catalysed by peroxidase: 103319109, 103319187, 103319188, 103320093, 103320700, 103321020, 103321329, 103321823, 103321824, 103322288, 103322968, 103323176, 103323188, 103323527, 103323528, 103324487, PRXR1, 103324848, 103325534, 103325573, 103326241, 103327056, 103327307, 103327462, 103327561, 103327656, 103327744, 103328321, 103328781, RHS18, 103328966, 103329064, 103329404, 103329405, 103329915, 103330328, 103332863, 103332866, 103333066, 103333273, 103333556, 103333845, 103333890, 103333899, 103333909, 103334740, 103335410, 103336895, 103336997, 103337963, 103338298, 103338299, 103339082, 103339214, 103339405, 103339948, 103340145, PER64, 103341155, 103341982, 103342243, 103342555, 103342650, 103342743, 103343059, 103343268, 103343541, 103343908, 103344493; peroxiredoxin 6: PER1.
- Caffeic aldehyde => Coniferyl aldehyde. Caffeic aldehyde + S-Adenosyl-L-methionine <=> Coniferyl aldehyde + S-Adenosyl-L-homocysteine (R06574, EC 2.1.1.68). Catalysed by caffeic acid 3-O-methyltransferase / acetylserotonin O-methyltransferase / flavone 3'-O-methyltransferase: LOC103319810, LOC103322531, OMT1, LOC103342357, LOC103342358, LOC103342360, 103343871.
- Coniferyl aldehyde => Ferulate. Coniferyl aldehyde + H2O + NAD+ <=> Ferulate + NADH + H+ (R05700, EC 1.2.1.68). Catalysed by coniferyl-aldehyde dehydrogenase: ALDH2C4 (103340918).
- Ferulate => Feruloyl-CoA. ATP + Ferulate + CoA <=> AMP + Diphosphate + Feruloyl-CoA (R02194, EC 6.2.1.12). Catalysed by 4-coumarate--CoA ligase: 103321980, ACOS5, 103323519, 103325926, 103328252, 103333496, 103334989, 103337976, 103338036, 103339665, 103339831.
- 5-Hydroxyferuloyl-CoA => 5-Hydroxyconiferaldehyde. 5-Hydroxyferuloyl-CoA + NADPH + H+ <=> 5-Hydroxyconiferaldehyde + CoA + NADP+ (R06569, EC 1.2.1.44). Catalysed by cinnamoyl-CoA reductase: 103328170, 103328171, 103328172, 103328195.
- 5-Hydroxyconiferaldehyde => 5-Hydroxyconiferyl alcohol. 5-Hydroxyconiferaldehyde + NADPH + H+ <=> 5-Hydroxyconiferyl alcohol + NADP+ (R06570, EC 1.1.1.195). Catalysed by cinnamyl-alcohol dehydrogenase: 103321211, 103329119, CAD9, 103335152, 103335153, 103337371, 103337889; cinnamyl-alcohol dehydrogenase: 103325277, 103325278.
- 5-Hydroxyferuloyl-CoA => Sinapoyl-CoA. 5-Hydroxyferuloyl-CoA + S-Adenosyl-L-methionine <=> Sinapoyl-CoA + S-Adenosyl-L-homocysteine (R06578, EC 2.1.1.104). Catalysed by caffeoyl-CoA O-methyltransferase: 103331366, CCOAOMT1, 103340769, 103340770.
- Sinapoyl-CoA => Sinapoyl aldehyde. Sinapoyl aldehyde + CoA + NADP+ <=> Sinapoyl-CoA + NADPH + H+ (R02220, EC 1.2.1.44). Catalysed by cinnamoyl-CoA reductase: 103328170, 103328171, 103328172, 103328195.
- Sinapoyl aldehyde => Sinapate. Sinapoyl aldehyde + NAD+ + H2O <=> Sinapate + NADH + H+ (R07441, EC 1.2.1.68). Catalysed by coniferyl-aldehyde dehydrogenase: ALDH2C4.
- Sinapate => Sinapoyl-CoA. ATP + Sinapate + CoA <=> AMP + Diphosphate + Sinapoyl-CoA (R02221, EC 6.2.1.12). Catalysed by 4-coumarate--CoA ligase: 103321980, ACOS5, 103323519, 103325926, 103328252, 103333496, 103334989, 103337976, 103338036, 103339665, 103339831.
- Sinapoyl aldehyde => Sinapate. Sinapoyl aldehyde + NADP+ + H2O <=> Sinapate + NADPH + H+ (R07442, EC 1.2.1.68). Catalysed by coniferyl-aldehyde dehydrogenase: ALDH2C4.
- Ferulate => 5-Hydroxyferulic acid. Ferulate + NADPH + H+ + Oxygen <=> 5-Hydroxyferulic acid + NADP+ + H2O (R07440, EC 1.14.13.-). Catalysed by ferulate-5-hydroxylase: 103335614, FAH1.
- 5-Hydroxyferulic acid => Sinapate. S-Adenosyl-L-methionine + 5-Hydroxyferulic acid <=> S-Adenosyl-L-homocysteine + Sinapate (R02379, EC 2.1.1.68). Catalysed by caffeic acid 3-O-methyltransferase / acetylserotonin O-methyltransferase / flavone 3'-O-methyltransferase: LOC103319810, LOC103322531, OMT1, LOC103342357, LOC103342358, LOC103342360, 103343871.
- 5-Hydroxyferulic acid => 5-Hydroxyferuloyl-CoA. 5-Hydroxyferulic acid + CoA + ATP <=> 5-Hydroxyferuloyl-CoA + AMP + Diphosphate (R06583, EC 6.2.1.12). Catalysed by 4-coumarate--CoA ligase: 103321980, ACOS5, 103323519, 103325926, 103328252, 103333496, 103334989, 103337976, 103338036, 103339665, 103339831.
- Coniferyl aldehyde => Ferulate. Coniferyl aldehyde + H2O + NADP+ <=> Ferulate + NADPH + H+ (R05701, EC 1.2.1.68). Catalysed by coniferyl-aldehyde dehydrogenase: ALDH2C4.
- Caffeate => Caffeoyl-CoA. ATP + Caffeate + CoA <=> AMP + Diphosphate + Caffeoyl-CoA (R01943, EC 6.2.1.12). Catalysed by 4-coumarate--CoA ligase: 103321980, ACOS5, 103323519, 103325926, 103328252, 103333496, 103334989, 103337976, 103338036, 103339665, 103339831.
- Caffeate => Ferulate. S-Adenosyl-L-methionine + Caffeate <=> S-Adenosyl-L-homocysteine + Ferulate (R03366, EC 2.1.1.68). Catalysed by caffeic acid 3-O-methyltransferase / acetylserotonin O-methyltransferase / flavone 3'-O-methyltransferase: LOC103319810, LOC103322531, OMT1, LOC103342357, LOC103342358, LOC103342360, 103343871.
- 4-Coumaryl alcohol => 4-Hydroxycinnamyl alcohol 4-D-glucoside. UDP-glucose + 4-Coumaryl alcohol <=> UDP + 4-Hydroxycinnamyl alcohol 4-D-glucoside (R04005, EC 2.4.1.111). Catalysed by coniferyl-alcohol glucosyltransferase: 103340043, 103340044.
- 4-Coumaryl alcohol <=> p-Hydroxyphenyl lignin (R04007, EC 1.11.1.7). Catalysed by peroxidase: 103319109, 103319187, 103319188, 103320093, 103320700, 103321020, 103321329, 103321823, 103321824, 103322288, 103322968, 103323176, 103323188, 103323527, 103323528, 103324487, PRXR1, 103324848, 103325534, 103325573, 103326241, 103327056, 103327307, 103327462, 103327561, 103327656, 103327744, 103328321, 103328781, RHS18, 103328966, 103329064, 103329404, 103329405, 103329915, 103330328, 103332863, 103332866, 103333066, 103333273, 103333556, 103333845, 103333890, 103333899, 103333909, 103334740, 103335410, 103336895, 103336997, 103337963, 103338298, 103338299, 103339082, 103339214, 103339405, 103339948, 103340145, PER64, 103341155, 103341982, 103342243, 103342555, 103342650, 103342743, 103343059, 103343268, 103343541, 103343908, 103344493; peroxiredoxin 6: PER1.
- 5-O-Caffeoylshikimic acid => Caffeate. 5-O-Caffeoylshikimic acid + H2O <=> Caffeate + Shikimate (R10701, EC 3.1.1.-). Catalysed by caffeoylshikimate esterase: 103332579, 103333965, LYSOPL2 (103337626), 103341491, 103342656.

This pathway is Phenylpropanoid biosynthesis - Prunus mume (Japanese apricot).
KEGG pathway pmum00940
Class: Metabolism > Biosynthesis of other secondary metabolites

Modules complete in this genome:
- Flavanone biosynthesis, phenylalanine => naringenin (M00137)
- Monolignol biosynthesis, phenylalanine/tyrosine => monolignol (M00039)
